Oxidative phosphorylation in Sporormia fimetaria CBS 119925

Class: Energy metabolism. Proteins placed by automatic annotation (unreviewed entries).

Other members. Genes: M011DRAFT_266540 (A0A6A6UXF9), M011DRAFT_411887 (A0A6A6UYD2), M011DRAFT_448354 (A0A6A6V647), M011DRAFT_414940 (A0A6A6VQ03)
